Pyridoxal 5'-phosphate salvage in Erithacus rubecula

Class: Cofactor metabolism. Proteins placed by automatic annotation (unreviewed entries).

Sub-pathway: pyridoxal 5'-phosphate from pyridoxal
Step 1 of 1: pyridoxal kinase (EC 2.7.1.35). Genes: Pdxk (ERIRUB_R02230, A0A7K7GXP3)
  pyridoxal + ATP = pyridoxal 5'-phosphate + ADP + H(+) [RHEA:10224]
  pyridoxine + ATP = pyridoxine 5'-phosphate + ADP + H(+) [RHEA:25108]
  pyridoxamine + ATP = pyridoxamine 5'-phosphate + ADP + H(+) [RHEA:25104]
